Organism: Salvia bowleyana
Source: MapMan bin assignment (PLAZA 5.0)

Genes assigned to this bin (12):
SalBow5G2641, SalBow3G0810, SalBow7G2118, SalBow3G3703, SalBow3G1777, SalBow5G1934, SalBow7G3253, SalBow3G0826, SalBow3G0694, SalBow3G1987, SalBow3G3705, SalBow3G4283

MapMan bin: Phytohormone action > auxin > transport > auxin efflux transporter (PILS)
Identifier: 11.2.4.2
Parent bin: Phytohormone action > auxin > transport
